MapMan bin: Redox homeostasis > thiol-based redox regulation > thioredoxin activities > atypical thioredoxin (ACHT)
Species: Petunia axillaris
Database: MapMan bin assignment (PLAZA 5.0)
Identifier: 10.4.3.5
Parent bin: Redox homeostasis > thiol-based redox regulation > thioredoxin activities

Genes assigned to this bin (5):
Peaxi162Scf00013g00440, Peaxi162Scf00038g01431, Peaxi162Scf00076g00081, Peaxi162Scf00106g00324, Peaxi162Scf00274g00438
